GDP-alpha-D-mannose biosynthesis in Mystacornis crossleyi

Class: Nucleotide-sugar biosynthesis. Proteins placed by automatic annotation (unreviewed entries).

Sub-pathway: alpha-D-mannose 1-phosphate from D-fructose 6-phosphate
Step 1 of 2: mannose-6-phosphate isomerase (EC 5.3.1.8). Genes: Mpi (MYSCRO_R04938, A0A7L2STR5)
  D-mannose 6-phosphate = D-fructose 6-phosphate [RHEA:12356]
Step 2 of 2: phosphomannomutase (EC 5.4.2.8). Genes: Pmm1 (MYSCRO_R00123, A0A7L2S2A1), Pmm2 (MYSCRO_R04716, A0A7L2SFH3)
  alpha-D-mannose 1-phosphate = D-mannose 6-phosphate [RHEA:11140]
